Peptidoglycan recycling in Roseovarius albus

Class: Cell wall biogenesis. Proteins placed by automatic annotation (unreviewed entries).

Member: anhydro-N-acetylmuramic acid kinase (EC 2.7.1.170). Genes: anmK (ROA7450_02508, A0A1X6ZFU1)
  1,6-anhydro-N-acetyl-beta-muramate + ATP + H2O = N-acetyl-D-muramate 6-phosphate + ADP + H(+) [RHEA:24952]
